Organism: Olea europaea
Source: MapMan bin assignment (PLAZA 5.0)

Genes assigned to this bin (3):
- Oeu022488.1
- Oeu035950.1
- Oeu038321.1

MapMan bin: Protein homeostasis > protein quality control > smallHsp holdase chaperone activities > class-M-I protein
Identifier: 19.1.8.8
Parent bin: Protein homeostasis > protein quality control > smallHsp holdase chaperone activities
